Organism: Pyrofollis japonicus YC29, genome GCF_033097485.1 (Crenarchaeota); 2 of 3 orthologous groups of one pathway present.

- ThrB, Homoserine kinase (COG0083; EC 2.7.1.39): SBG41_RS09000 (WP_317895209.1, 346 aa)
- ThrC, Threonine synthase (COG0498; EC 4.2.3.1): SBG41_RS00045 (WP_317895494.1, 367 aa), SBG41_RS08990 (WP_317895207.1, 425 aa)
Not found in this genome: SrkA (COG2334)

Pathway or system: Threonine biosynthesis.
